Peptidoglycan biosynthesis in unclassified Porphyromonas (metagenomic species pangenome msp_1215)
Subsystem of Gut microbiome atlas model msp_1215, a genome-scale metabolic model of unclassified Porphyromonas (metagenomic species pangenome msp_1215). It holds 8 reactions.
The model file names no subsystems; reactions are grouped by the subsystem or pathway that their identifiers have in BiGG, VMH, KEGG or MetaCyc, so a group may be only a fragment of its pathway.

1. UDP-N-acetylmuramoyl-L-alanyl-D-glutamyl-L-lysine:alanyl-D-alanine (rxn03140), EC 6.3.2.10
   ATP + Ala-Ala + UDP-N-acetylmuramoyl-L-alanyl-D-glutamyl-L-lysine => ADP + Phosphate + H+ + UDP-N-acetylmuramoyl-L-alanyl-D-glutamyl-L-lysyl-D-alanyl-D-alanine  (cytosol)

2. UDP-N-acetylmuramoyl-L-alanyl-D-glutamyl-L-lysine:alanyl-D-alanine (rxn03141), EC 6.3.2.10
   ATP + Ala-Ala + UDP-N-acetylmuramoyl-L-alanyl-gamma-D-glutamyl-L-lysine => ADP + Phosphate + H+ + UDPMurAc(oyl-L-Ala-D-gamma-Glu-L-Lys-D-Ala-D-Ala)  (cytosol)

3. UDPMurAc(oyl-L-Ala-D-gamma-Glu-L-Lys-D-Ala-D-Ala):undecaprenyl- (rxn03903), EC 2.7.8.13
   Undecaprenylphosphate + UDPMurAc(oyl-L-Ala-D-gamma-Glu-L-Lys-D-Ala-D-Ala) <=> UMP + MurAc(oyl-L-Ala-D-gamma-Glu-L-Lys-D-Ala-D-Ala)-diphospho- undecaprenol  (cytosol)

4. UDPMurAc(oyl-L-Ala-D-gamma-Glu-L-Lys-D-Ala-D-Ala):undecaprenyl- (rxn03904), EC 2.7.8.13
   Undecaprenylphosphate + UDP-N-acetylmuramoyl-L-alanyl-D-glutamyl-6-carboxy-L-lysyl-D-alanyl- D-alanine <=> UMP + Undecaprenyl-diphospho-N-acetylmuramoyl-L-alanyl-D-glutamyl-meso-2-6-diaminopimeloyl-D-alanyl-D-alanine  (cytosol)

5. UDP-N-acetylglucosamine-N-acetylmuramyl-(pentapeptide)pyrophosphoryl-undecaprenol N-acetylglucosamine transferase (rxn03408), EC 2.4.1.227
   UDP-N-acetylglucosamine + Undecaprenyl-diphospho-N-acetylmuramoyl-L-alanyl-D-glutamyl-meso-2-6-diaminopimeloyl-D-alanyl-D-alanine <=> UDP + Undecaprenyl-diphospho-N-acetylmuramoyl--N-acetylglucosamine-L-ala-D-glu-meso-2-6-diaminopimeloyl-D-ala-D-ala  (cytosol)

6. UDP-N-acetylglucosamine-N-acetylmuramyl-(pentapeptide)pyrophosphoryl-undecaprenol N-acetylglucosamine transferase (rxn03933), EC 2.4.1.227
   UDP-N-acetylglucosamine + MurAc(oyl-L-Ala-D-gamma-Glu-L-Lys-D-Ala-D-Ala)-diphospho- undecaprenol <=> UDP + Undecaprenyl-diphospho-N-acetylmuramoyl-(N-acetylglucosamine)-L-alanyl-gamma-D-glutamyl-L-lysyl-D-alanyl-D-alanine  (cytosol)

7. Undecaprenyl-diphospho-N-acetylmuramoyl-(N-acetylglucosamine)- (rxn03407), EC 6.3.1.2
   ATP + NH3 + Undecaprenyl-diphospho-N-acetylmuramoyl-(N-acetylglucosamine)-L-alanyl-gamma-D-glutamyl-L-lysyl-D-alanyl-D-alanine => ADP + Phosphate + H+ + Undecaprenyl-diphospho-N-acetylmuramoyl-(N-acetylglucosamine)-L-alanyl-D-isoglutaminyl-L-lysyl-D-alanyl-D-alanine  (cytosol)

8. Undecaprenyl-diphosphate phosphohydrolase (rxn03901), EC 3.6.1.27
   H2O + Bactoprenyl diphosphate => Phosphate + H+ + Undecaprenylphosphate  (cytosol)